7-cyano-7-deazaguanine biosynthesis in Duganella flavida

Class: Purine metabolism. Proteins placed by automatic annotation (unreviewed entries).

Member: 6-carboxytetrahydropterin synthase (EC 4.1.2.50). Genes: queD (GTP46_05485, A0A6L8K3R4)
  7,8-dihydroneopterin 3'-triphosphate + H2O = 6-carboxy-5,6,7,8-tetrahydropterin + triphosphate + acetaldehyde + 2 H(+) [RHEA:27966]
Member: 7-carboxy-7-deazaguanine synthase (EC 4.3.99.3). Genes: queE (GTP46_05480, A0A6L8K580)
  6-carboxy-5,6,7,8-tetrahydropterin + H(+) = 7-carboxy-7-carbaguanine + NH4(+) [RHEA:27974]
Member: 7-cyano-7-deazaguanine synthase (EC 6.3.4.20). Genes: queC (GTP46_00615, A0A6L8K1S7)
  7-carboxy-7-carbaguanine + NH4(+) + 2 ATP = 7-cyano-7-carbaguanine + 2 AMP + 2 diphosphate + 2 H(+) [RHEA:27982]
